Organism: Chitinophaga tropicalis. Proteins placed by automatic annotation (unreviewed entries).

Member: anhydro-N-acetylmuramic acid kinase (EC 2.7.1.170). Genes: anmK (GO493_20750, A0A7K1U8L4)
  1,6-anhydro-N-acetyl-beta-muramate + ATP + H2O = N-acetyl-D-muramate 6-phosphate + ADP + H(+) [RHEA:24952]

Pathway: peptidoglycan recycling (cell wall biogenesis) in Chitinophaga tropicalis.
